Phosphatidylglycerol biosynthesis in Elaphomyces granulatus

Class: Phospholipid metabolism. Proteins placed by automatic annotation (unreviewed entries).

Sub-pathway: phosphatidylglycerol from CDP-diacylglycerol
Step 1 of 2: CDP-diacylglycerol--glycerol-3-phosphate 1-phosphatidyltransferase (EC 2.7.8.5). Genes: Egran_04777 (A0A232LTL6)
  a CDP-1,2-diacyl-sn-glycerol + sn-glycerol 3-phosphate = a 1,2-diacyl-sn-glycero-3-phospho-(1'-sn-glycero-3'-phosphate) + CMP + H(+) [RHEA:12593]
